Glycolysis in Sandaracinus amylolyticus DSM 53668

Genome GCF_000737325.1 (Myxococcota); 11 of 18 orthologous groups present.

- Glk, Glucokinase (COG0837; EC 2.7.1.2): DB32_RS23390 (WP_169791530.1, 333 aa)
  D-glucose + ATP = D-glucose 6-phosphate + ADP + H(+)
- Pgi, Glucose-6-phosphate isomerase (COG0166; EC 5.3.1.9): DB32_RS27265 (WP_053238974.1, 558 aa)
  alpha-D-glucose 6-phosphate = beta-D-fructose 6-phosphate
- PfkA, 6-phosphofructokinase, ATP- or PPi-dependent (COG0205; EC 2.7.1.11;EC 2.7.1.90): DB32_RS07355 (WP_053231709.1, 392 aa), DB32_RS24145 (WP_053235000.1, 360 aa), DB32_RS34010 (WP_053236824.1, 366 aa)
  beta-D-fructose 6-phosphate + ATP = beta-D-fructose 1,6-bisphosphate + ADP + H(+); beta-D-fructose 6-phosphate + diphosphate = beta-D-fructose 1,6-bisphosphate + phosphate + H(+)
- RbsK, 6-phosphofructokinase, ribokinase family (COG0524; EC 2.7.1.11): DB32_RS13420 (WP_053232860.1, 309 aa)
  beta-D-fructose 6-phosphate + ATP = beta-D-fructose 1,6-bisphosphate + ADP + H(+)
- FbaB, Fructose bisphosphate aldolase, class IA (COG1830; EC 4.1.2.13): DB32_RS04810 (WP_053231242.1, 301 aa)
  beta-D-fructose 1,6-bisphosphate = D-glyceraldehyde 3-phosphate + dihydroxyacetone phosphate
- TpiA, Triosephosphate isomerase (COG0149; EC 5.3.1.1): DB32_RS19530 (WP_053234051.1, 255 aa)
  D-glyceraldehyde 3-phosphate = dihydroxyacetone phosphate
- GapA, Glyceraldehyde-3-phosphate dehydrogenase (COG0057; EC 1.2.1.12): DB32_RS19540 (WP_053234055.1, 338 aa)
  D-glyceraldehyde 3-phosphate + phosphate + NAD(+) = (2R)-3-phospho-glyceroyl phosphate + NADH + H(+)
- Pgk, 3-phosphoglycerate kinase (COG0126; EC 2.7.2.3): DB32_RS19535 (WP_053234053.1, 396 aa)
  (2R)-3-phosphoglycerate + ATP = (2R)-3-phospho-glyceroyl phosphate + ADP
- GpmI, Phosphoglycerate mutase, BPG-independent (COG0696; EC 5.4.2.12): DB32_RS11900 (WP_053232546.1, 556 aa)
  (2R)-2-phosphoglycerate = (2R)-3-phosphoglycerate
- Eno, Enolase (COG0148; EC 4.2.1.11): DB32_RS22480 (WP_157069289.1, 484 aa)
  (2R)-2-phosphoglycerate = phosphoenolpyruvate + H2O
- PykF, Pyruvate kinase (COG0469; EC 2.7.1.40): DB32_RS40785 (WP_053238068.1, 468 aa)
  pyruvate + ATP = phosphoenolpyruvate + ADP + H(+)
Not found in this genome: Hxk (COG5026), OxdD (COG2140), Pfk2 (COG4809), Fba (COG0191), Fba1 (COG3588), GpmA (COG0588), ApgM (COG3635)
